Pathway: Mannose type O-glycan biosynthesis - Streptomyces griseorubiginosus
KEGG pathway sge00515
Organism: Streptomyces griseorubiginosus (Prokaryotes > Bacteria > Actinomycetota > Streptomyces)
Derived from the reference map by orthology, which does not show that the pathway is active here.
Class: Metabolism > Glycan biosynthesis and metabolism

## Reactions
- Dolichyl phosphate D-mannose + [Protein]-L-serine => (Man)1 (Ser/Thr)1. Dolichyl phosphate D-mannose + [Protein]-L-serine <=> Dolichyl phosphate + G13027 (R07620, EC 2.4.1.109). Catalysed by dolichyl-phosphate-mannose-protein mannosyltransferase: pmt_1 (DWG14_04907), pmt_2 (DWG14_07292).
